L-leucine biosynthesis in Vagococcus elongatus

Class: Amino-acid biosynthesis. Proteins placed by automatic annotation (unreviewed entries).

Sub-pathway: L-leucine from 3-methyl-2-oxobutanoate
Step 1 of 4: 2-isopropylmalate synthase (EC 2.3.3.13). Genes: leuA (CBF29_06005, A0A430AX83)
  3-methyl-2-oxobutanoate + acetyl-CoA + H2O = (2S)-2-isopropylmalate + CoA + H(+) [RHEA:21524]
Step 2 of 4: 3-isopropylmalate dehydratase (EC 4.2.1.33). Genes: leuD (CBF29_05990, A0A430AX98), leuC (CBF29_05995, A0A430AXA2)
  (2R,3S)-3-isopropylmalate = (2S)-2-isopropylmalate [RHEA:32287]
Step 3 of 4: 3-isopropylmalate dehydrogenase (EC 1.1.1.85). Genes: leuB (CBF29_06000, A0A430AX91)
  (2R,3S)-3-isopropylmalate + NAD(+) = 4-methyl-2-oxopentanoate + CO2 + NADH [RHEA:32271]
Step 4 of 4: branched-chain-amino-acid transaminase (EC 2.6.1.42). Genes: CBF29_02400 (A0A430B4E9)
  L-leucine + 2-oxoglutarate = 4-methyl-2-oxopentanoate + L-glutamate [RHEA:18321]
  L-isoleucine + 2-oxoglutarate = (S)-3-methyl-2-oxopentanoate + L-glutamate [RHEA:24801]
  L-valine + 2-oxoglutarate = 3-methyl-2-oxobutanoate + L-glutamate [RHEA:24813]
